D-alanine biosynthesis in Sulfitobacter marinus

Class: Amino-acid biosynthesis. Proteins placed by automatic annotation (unreviewed entries).

Sub-pathway: D-alanine from L-alanine
Step 1 of 1: alanine racemase (EC 5.1.1.1). Genes: SAMN04488040_1839 (A0A1I6SC99)
  L-alanine = D-alanine [RHEA:20249]
